RNA biosynthesis > transcriptional regulation > AP2/ERF  transcription factor superfamily > transcription factor (ERF)
Vanilla planifolia, MapMan bin assignment (PLAZA 5.0)

Identifier: 15.5.7.1
Parent bin: RNA biosynthesis > transcriptional regulation > AP2/ERF  transcription factor superfamily

Genes assigned to this bin (65):
- HPP92_001767
- HPP92_002754
- HPP92_007161
- HPP92_020674
- HPP92_007542
- HPP92_014899
- HPP92_010462
- HPP92_000833
- HPP92_016953
- HPP92_002417
- HPP92_025349
- HPP92_003986
- HPP92_020142
- HPP92_000220
- HPP92_003054
- HPP92_008430
- HPP92_017540
- HPP92_004821
- HPP92_023464
- HPP92_023358
- HPP92_000209
- HPP92_000614
- HPP92_019920
- HPP92_018453
- HPP92_002431
- HPP92_027754
- HPP92_020482
- HPP92_014192
- HPP92_004746
- HPP92_003424
- HPP92_007158
- HPP92_023025
- HPP92_011838
- HPP92_002135
- HPP92_028320
- HPP92_009734
- HPP92_003407
- HPP92_023357
- HPP92_006688
- HPP92_023036
- HPP92_019361
- HPP92_002116
- HPP92_016949
- HPP92_012421
- HPP92_011072
- HPP92_016721
- HPP92_016616
- HPP92_008416
- HPP92_022271
- HPP92_024984
- HPP92_017419
- HPP92_021617
- HPP92_006836
- HPP92_027839
- HPP92_019514
- HPP92_024017
- HPP92_014901
- HPP92_004169
- HPP92_004751
- HPP92_017501
- HPP92_006393
- HPP92_013002
- HPP92_016142
- HPP92_020919
- HPP92_014686
